Organism: Thermoflavimicrobium daqui. Proteins placed by automatic annotation (unreviewed entries).

Sub-pathway: alpha-ribazole from 5,6-dimethylbenzimidazole
Step 1 of 2: nicotinate-nucleotide--dimethylbenzimidazole phosphoribosyltransferase (EC 2.4.2.21). Genes: cobT (DL897_05885, A0A364K5P5)
  5,6-dimethylbenzimidazole + nicotinate beta-D-ribonucleotide = alpha-ribazole 5'-phosphate + nicotinate + H(+) [RHEA:11196]

Pathway: alpha-ribazole biosynthesis (nucleoside biosynthesis) in Thermoflavimicrobium daqui.
